Organism: Rattus norvegicus (translated from human by orthology)
Evidence: text mining, prediction, high-throughput screens or automatic expansion of pathway diagrams; not curated as such by hand

Text-mined or predicted regulation:
[this gene product] induces transcription of [this gene product] [ExTRI; PMID 11085749, 12791656, 19549386, 23028422]
A0A0G2K2R3 induces transcription of [this gene product] [ExTRI; PMID 25082879]
A6K0R2 induces transcription of [this gene product] [ExTRI; PMID 25082879]
Cdx1 induces transcription of [this gene product] [GEREDB; PMID 12399303]
Transcription factors without a cited paper, each regulates transcription of [this gene product]: A0A0G2JSI8 [RegNetwork, TRED, DoRothEA confidence D]; Egr1, Ets1, Fos, Prdm14 [PAZAR, DoRothEA confidence D]; Suz12, Tcf12 [ENCODE-proximal]

Target: Hoxb4
Identifier: A6HIE7